Organism: Desulfoluna butyratoxydans. Proteins placed by automatic annotation (unreviewed entries).

Sub-pathway: L-homocysteine from S-adenosyl-L-homocysteine
Step 1 of 1: adenosylhomocysteinase (EC 3.13.2.1). Genes: ahcY (MSL71_17210, A0A4U8YKQ5)
  S-adenosyl-L-homocysteine + H2O = L-homocysteine + adenosine [RHEA:21708]

Pathway: L-homocysteine biosynthesis (amino-acid biosynthesis) in Desulfoluna butyratoxydans.
